Acetyl-CoA biosynthesis in Jeotgalibaca dankookensis

Class: Metabolic intermediate biosynthesis. Proteins placed by automatic annotation (unreviewed entries).

Sub-pathway: acetyl-CoA from acetate
Step 1 of 2: acetate kinase (EC 2.7.2.1). Genes: ackA (BW727_100480, A0A1S6IMU3)
  acetate + ATP = acetyl phosphate + ADP [RHEA:11352]
